Hydrogen sulfide biosynthesis in Izhakiella capsodis

Class: Sulfur metabolism. Proteins placed by automatic annotation (unreviewed entries).

Sub-pathway: sulfite from sulfate
Step 1 of 3: sulfate adenylyltransferase (EC 2.7.7.4). Genes: cysN (SAMN05216516_102375, A0A1I4W9X3), cysD (SAMN05216516_102374, A0A1I4WAN1)
  sulfate + ATP + H(+) = adenosine 5'-phosphosulfate + diphosphate [RHEA:18133]
Step 2 of 3: adenylyl-sulfate kinase (EC 2.7.1.25). Genes: cysC (SAMN05216516_102376, A0A1I4WAR6)
  adenosine 5'-phosphosulfate + ATP = 3'-phosphoadenylyl sulfate + ADP + H(+) [RHEA:24152]
Step 3 of 3: phosphoadenylyl-sulfate reductase (thioredoxin) (EC 1.8.4.8). Genes: cysH (SAMN05216516_102371, A0A1I4WB75)
  [thioredoxin]-disulfide + sulfite + adenosine 3',5'-bisphosphate + 2 H(+) = [thioredoxin]-dithiol + 3'-phosphoadenylyl sulfate [RHEA:11724]

Sub-pathway: hydrogen sulfide from sulfite (NADPH route)
Step 1 of 1: assimilatory sulfite reductase (NADPH) (EC 1.8.1.2). Genes: cysJ (SAMN05216516_102369, A0A1I4W9K5), cysI (SAMN05216516_102370, A0A1I4W9T0)
  hydrogen sulfide + 3 NADP(+) + 3 H2O = sulfite + 3 NADPH + 4 H(+) [RHEA:13801]
